Gut microbiome atlas model msp_0204: Ubiquinone and other terpenoid-quinone biosynthesis
Organism: Clostridia bacterium UC5.1-1D10 / [Clostridium] sp. CAG:505 / Firmicutes bacterium CAG:466 (metagenomic species pangenome msp_0204)
10 reactions.
The model file names no subsystems; reactions are grouped by the subsystem or pathway that their identifiers have in BiGG, VMH, KEGG or MetaCyc, so a group may be only a fragment of its pathway.

1. L-Tyrosine:2-oxoglutarate aminotransferase (rxn00527), EC 2.6.1.1, 2.6.1.1, 2.6.1.9, 2.6.1.5, 2.6.1.57, 2.6.1.9
   2-Oxoglutarate + L-Tyrosine <=> L-Glutamate + p-hydroxyphenylpyruvate  (cytosol)

2. 4-Hydroxyphenylpyruvate:oxygen oxidoreductase (rxn01827), EC 1.13.11.27
   O2 + p-hydroxyphenylpyruvate => CO2 + Homogentisate  (cytosol)

3. rxn03397, EC 2.1.1.-
   S-Adenosyl-L-methionine + 2-Octaprenyl-6-methoxy-1,4-benzoquinone => S-Adenosyl-homocysteine + H+ + 2-Octaprenyl-3-methyl-6-methoxy-1,4-benzoquinone  (cytosol)

4. rxn04673, EC 2.5.1.-
   1-4-Dihydroxy-2-naphthoate + Phytyl diphosphate => CO2 + PPi + H+ + Demethylphylloquinone  (cytosol)

5. rxn04674, EC 2.1.1.-
   S-Adenosyl-L-methionine + Demethylphylloquinone => S-Adenosyl-homocysteine + H+ + Vitamin K1  (cytosol)

6. s-adenosylmethione:2-demethylmenaquinol methyltransferase (rxn06831), EC 2.1.1.-
   S-Adenosyl-L-methionine + H+ + 2dmmq7 => S-Adenosyl-homocysteine + mql7  (cytosol)

7. rxn07332, EC 2.1.1.-, 2.1.1.295
   S-Adenosyl-L-methionine + 2-Methyl-6-phytylquinol => S-Adenosyl-homocysteine + H+ + 2,3-Dimethyl-5-phytylquinol  (cytosol)

8. 2-succinyl-5-enolpyruvyl-6-hydroxy-3-cyclohexene-1-carboxylate (rxn11702), EC 2.2.1.9
   2-Oxoglutarate + H+ + Isochorismate => CO2 + 2-Succinyl-5-enolpyruvyl-6-hydroxy-3-cyclohexene-1-carboxylate  (cytosol)

9. 2-succinyl-6-hydroxy-2,4-cyclohexadiene-1-carboxylate synthase (rxn11703), EC 4.2.99.20
   2-Succinyl-5-enolpyruvyl-6-hydroxy-3-cyclohexene-1-carboxylate => Pyruvate + SHCHC  (cytosol)

10. O-succinylbenzoate-CoA synthase (rxn02832), EC 4.2.1.-, 4.2.1.113
   SHCHC => H2O + Succinylbenzoate  (cytosol)